Amino acid metabolism > degradation > methionine > methionine gamma-lyase
Avicennia marina, MapMan bin assignment (PLAZA 5.0)

Identifier: 4.2.9.1
Parent bin: Amino acid metabolism > degradation > methionine

Genes assigned to this bin (1):
- MSTRG.13714
